Glyoxylate and dicarboxylate metabolism in Collimonas fungivorans (strain Ter331)
Subsystem of Path2Models BMID000000142025, a genome-scale metabolic model of Collimonas fungivorans (strain Ter331). It holds 41 reactions and 98 genes.
The model assigns no subsystems; reactions are grouped by the KEGG pathway of their KEGG reaction, so a group may be only a fragment of its pathway. Arrows are two-way because the pipeline did not curate directions.

1. isocitrate hydro-lyase (cis-aconitate-forming) (MNXR30609_i), EC 4.2.1.3
   H2O + cis-aconitate(3-) <=> isocitrate(3-)  (intracellular)
   Genes: CFU_1740

2. isocitrate glyoxylate-lyase (succinate-forming) (MNXR31733_i), EC 4.1.3.1
   isocitrate(3-) <=> succinate(2-) + glyoxylate  (intracellular)
   Genes: CFU_1553

3. L-Serine:glyoxylate aminotransferase (MNXR5465_i), EC 2.6.1.45
   L-serine + glyoxylate <=> glycine + 3-hydroxypyruvate  (intracellular)
   Genes: CFU_0046 or CFU_3106 or CFU_3400 or MetaCyc_GJNH_46_MONOMER

4. 5,10-Methylenetetrahydrofolate:glycine hydroxymethyltransferase (MNXR2619_i), EC 2.1.2.1
   (6R)-5,10-methylenetetrahydrofolate + H2O + glycine <=> L-serine + (6S)-5,6,7,8-tetrahydrofolate  (intracellular)
   Genes: CFU_3106 or CFU_3400 or CFU_2023 or MetaCyc_GJNH_3128_MONOMER or MetaCyc_GJNH_3425_MONOMER

5. 10-Formyltetrahydrofolate amidohydrolase (MNXR2317_i), EC 3.5.1.10
   H2O + 10-formyltetrahydrofolate(2-) <=> H(+) + formate + (6S)-5,6,7,8-tetrahydrofolate  (intracellular)
   Genes: CFU_1437 or MetaCyc_GJNH_1444_MONOMER

6. N-Formyl-L-glutamate amidohydrolase (MNXR31971_i), EC 3.5.1.68
   formate + L-glutamate <=> N-formyl-L-glutamate(2-) + H2O  (intracellular)
   Genes: CFU_2384 or MetaCyc_GJNH_2397_MONOMER

7. N-Formyl-L-kynurenine amidohydrolase (MNXR2258_i), EC 3.5.1.9
   H(+) + L-kynurenine zwitterion + formate <=> N-formyl-L-kynurenine zwitterion + H2O  (intracellular)
   Genes: CFU_3321

8. Formamide amidohydrolase (MNXR2273_i), EC 3.5.1.49
   formamide + H2O <=> NH4(+) + formate  (intracellular)
   Genes: CFU_2924 or MetaCyc_GJNH_2945_MONOMER

9. Formate:NAD+ oxidoreductase (MNXR2200_i), EC 1.2.1.2
   formate + NAD(+) <=> NADH(2-) + CO(2)  (intracellular)
   Genes: CFU_0819 or CFU_0820 or CFU_0821 or CFU_0883 or CFU_0884 or CFU_0887 or CFU_2003 or CFU_2005 or CFU_2006 or MetaCyc_GJNH_892_MONOMER or MetaCyc_GJNH_179_MONOMER or MetaCyc_GJNH_604_MONOMER or MetaCyc_GJNH_825_MONOMER or MetaCyc_GJNH_826_MONOMER or MetaCyc_GJNH_827_MONOMER or MetaCyc_GJNH_889_MONOMER or MetaCyc_GJNH_890_MONOMER or MetaCyc_GJNH_891_MONOMER or MetaCyc_GJNH_893_MONOMER or MetaCyc_GJNH_2016_MONOMER or MetaCyc_GJNH_2017_MONOMER or MetaCyc_GJNH_2018_MONOMER or MetaCyc_GJNH_2019_MONOMER or MetaCyc_GJNH_3641_MONOMER or MetaCyc_GJNH_4032_MONOMER

10. glyoxylate carboxy-lyase (dimerizing; tartronate-semialdehyde-forming) (MNXR2736_i), EC 4.1.1.47
   H(+) + 2 glyoxylate <=> CO(2) + 2-hydroxy-3-oxopropanoate  (intracellular)
   Genes: CFU_3468 or MetaCyc_GJNH_3494_MONOMER

11. hydroxypyruvate aldose-ketose-isomerase (MNXR3014_i), EC 5.3.1.22
   3-hydroxypyruvate <=> 2-hydroxy-3-oxopropanoate  (intracellular)
   Genes: CFU_3467 or CFU_3496 or MetaCyc_GJNH_3493_MONOMER or MetaCyc_GJNH_3525_MONOMER

12. (R)-Glycerate:NAD+ oxidoreductase (MNXR5147_i), EC 1.1.1.-, 1.1.1.60
   H(+) + NADH(2-) + 2-hydroxy-3-oxopropanoate <=> D-glycerate + NAD(+)  (intracellular)
   Genes: CFU_3466

13. D-Glycerate:NAD+ 2-oxidoreductase (MNXR2769_i), EC 1.1.1.26, 1.1.1.29, 1.1.1.79, 1.1.1.81
   H(+) + NADH(2-) + 3-hydroxypyruvate <=> D-glycerate + NAD(+)  (intracellular)
   Genes: CFU_0316 or CFU_3465 or CFU_4250

14. D-Glycerate:NADP+ 2-oxidoreductase (MNXR3016_i), EC 1.1.1.79, 1.1.1.81, 1.1.1.92
   H(+) + 3-hydroxypyruvate + NADPH <=> D-glycerate + NADP(+)  (intracellular)
   Genes: CFU_0316 or CFU_3465 or CFU_4250 or MetaCyc_GJNH_3491_MONOMER

15. (R)-Glycerate:NADP+ oxidoreductase (MNXR6034_i), EC 1.1.1.60
   H(+) + 2-hydroxy-3-oxopropanoate + NADPH <=> D-glycerate + NADP(+)  (intracellular)
   Genes: CFU_3466 or MetaCyc_GJNH_3492_MONOMER

16. ATP:(R)-glycerate 3-phosphotransferase (MNXR2756_i), EC 2.7.1.31
   H(+) + 3-phospho-D-glycerate + ADP <=> D-glycerate + ATP  (intracellular)
   Genes: MetaCyc_GJNH_3491_MONOMER

17. glycolate:NADP+ oxidoreductase (MNXR2760_i), EC 1.1.1.26, 1.1.1.79
   H(+) + NADPH + glyoxylate <=> glycolate + NADP(+)  (intracellular)
   Genes: CFU_0316 or CFU_4250 or CFU_0739 or CFU_0740 or CFU_0741 or MetaCyc_GJNH_4290_MONOMER

18. Glycolate:oxygen 2-oxidoreductase (MNXR2764_i), EC 1.1.3.-, 1.1.3.15
   hydrogen peroxide + glyoxylate <=> glycolate + dioxygen  (intracellular)
   Genes: CFU_0739 or CFU_0740 or CFU_0741 or CFU_0316 or CFU_4250

19. 2-Phosphoglycolate phosphohydrolase (MNXR4193_i), EC 3.1.3.18
   H2O + 2-phosphonatoglycolate(3-) <=> glycolate + phosphate  (intracellular)
   Genes: CFU_0703 or CFU_2623 or CFU_2891 or CFU_3760 or MetaCyc_GJNH_442_MONOMER or MetaCyc_GJNH_704_MONOMER or MetaCyc_GJNH_1106_MONOMER or MetaCyc_GJNH_2912_MONOMER or MetaCyc_GJNH_3791_MONOMER or MetaCyc_GJNH_4116_MONOMER

20. Glycolate:NAD+ oxidoreductase (MNXR2759_i), EC 1.1.1.26, 1.1.1.29, 1.1.1.79
   H(+) + NADH(2-) + glyoxylate <=> glycolate + NAD(+)  (intracellular)
   Genes: CFU_0316 or CFU_0739 or CFU_0740 or CFU_0741 or CFU_4250

21. glycolate:acceptor 2-oxidoreductase (MNXR56637_i), EC 1.1.99.14
   AH2 + glyoxylate <=> glycolate + an oxidized electron acceptor  (intracellular)
   Genes: CFU_0316 or CFU_0739 or CFU_0740 or CFU_0741 or CFU_4250 or MetaCyc_GJNH_747_MONOMER

22. glycolaldehyde:NAD+ oxidoreductase (MNXR2565_i), EC 1.2.1.21
   H2O + glycolaldehyde + NAD(+) <=> 2 H(+) + NADH(2-) + glycolate  (intracellular)
   Genes: MetaCyc_GJNH_4421_MONOMER

23. (S)-malate:NAD+ oxidoreductase (MNXR3464_i), EC 1.1.1.299, 1.1.1.37, 1.1.1.38
   H(+) + NADH(2-) + oxaloacetate <=> NAD(+) + (S)-malate  (intracellular)
   Genes: CFU_1743 or MetaCyc_GJNH_1754_MONOMER

24. acetyl-CoA:glyoxylate C-acetyltransferase (thioester-hydrolysing, carboxymethyl-forming) (MNXR3388_i), EC 2.3.3.9, 4.1.3.2
   H2O + acetyl-CoA(4-) + glyoxylate <=> H(+) + CoA + (S)-malate  (intracellular)
   Genes: CFU_2418 or MetaCyc_GJNH_2431_MONOMER

25. (S)-Malate:CoA ligase (ADP-forming) (MNXR9750_i), EC 6.2.1.9
   CoA + ATP + (S)-malate <=> (S)-malyl-CoA + ADP + phosphate  (intracellular)
   Genes: MetaCyc_GJNH_3837_MONOMER

26. (3S)-3-carboxy-3-hydroxypropanoyl-CoA glyoxylate-lyase (acetyl-CoA-forming) (MNXR7109_i), EC 4.1.3.24
   acetyl-CoA(4-) + glyoxylate <=> (S)-malyl-CoA  (intracellular)
   Genes: MetaCyc_GJNH_1753_MONOMER

27. meso-tartrate:NAD+ oxidoreductase (MNXR7120_i), EC 1.1.1.93, 1.3.1.7
   H(+) + NADH(2-) + 2-hydroxy-3-oxosuccinate(2-) <=> (2R,3S)-tartrate + NAD(+)  (intracellular)
   Genes: CFU_0314

28. R06180 (MNXR16467_i), EC 1.1.1.93
   H(+) + NADH(2-) + 2-hydroxy-3-oxosuccinate(2-) <=> NAD(+) + L-tartrate  (intracellular)
   Genes: CFU_0314

29. glycine synthase (MNXR2758_i), EC 1.4.4.2, 1.8.1.4, 2.1.2.10
   glycine + (6S)-5,6,7,8-tetrahydrofolate + NAD(+) <=> NADH(2-) + CO(2) + NH4(+) + (6R)-5,10-methylenetetrahydrofolate  (intracellular)
   Genes: CFU_2021 or CFU_2023 or MetaCyc_GJNH_3585_MONOMER

30. Formate:ferricytochrome-b1 oxidoreductase (MNXR59452_i), EC 1.2.2.1
   H(+) + CO(2) + ferrocytochrome b1 <=> formate + ferricytochrome b1  (intracellular)
   Genes: MetaCyc_GJNH_892_MONOMER

31. 1,2-Ethanediol:NAD+ oxidoreductase (MNXR14888_i), EC 1.1.1.77
   H(+) + NADH(2-) + glycolaldehyde <=> ethylene glycol + NAD(+)  (intracellular)
   Genes: MetaCyc_GJNH_2166_MONOMER

32. L-Glutamate:ammonia ligase (ADP-forming) (MNXR32767_i), EC 6.3.1.2
   H(+) + L-glutamine zwitterion + ADP + phosphate <=> NH4(+) + ATP + L-glutamate  (intracellular)
   Genes: CFU_3539 or MetaCyc_GJNH_3568_MONOMER

33. Glycine:2-oxoglutarate aminotransferase (MNXR33777_i), EC 2.6.1.4, 2.6.1.44
   2-oxoglutarate + glycine <=> glyoxylate + L-glutamate  (intracellular)
   Genes: CFU_0046

34. 4-hydroxy-2-oxoglutarate glyoxylate-lyase (pyruvate-forming) (MNXR1487_i), EC 4.1.1.3, 4.1.2.14, 4.1.3.16
   pyruvate + glyoxylate <=> 4-hydroxy-2-oxoglutarate(2-)  (intracellular)
   Genes: CFU_1455 or MetaCyc_GJNH_1462_MONOMER

35. hydrogen-peroxide:hydrogen-peroxide oxidoreductase (MNXR1045_i), EC 1.11.1.21, 1.11.1.6
   2 H2O + dioxygen <=> 2 hydrogen peroxide  (intracellular)
   Genes: CFU_1456 or MetaCyc_GJNH_1463_MONOMER or MetaCyc_GJNH_2811_MONOMER

36. D-Ribulose 1,5-bisphosphate oxygenase (MNXR13127_i), EC 4.1.1.-, 4.1.1.39
   2 H(+) + 3-phospho-D-glycerate + 2-phosphonatoglycolate(3-) <=> D-ribulose 1,5-bisphosphate(4-) + dioxygen  (intracellular)
   Genes: CFU_0260 or CFU_0727

37. (R)-3-Hydroxybutanoyl-CoA:NADP+ oxidoreductase (MNXR11014_i), EC 1.1.1.36
   H(+) + acetoacetyl-CoA(4-) + NADPH <=> (R)-3-hydroxybutanoyl-CoA(4-) + NADP(+)  (intracellular)
   Genes: CFU_1776

38. (3R)-3-Hydroxybutanoyl-CoA hydro-lyase (MNXR154_i), EC 1.1.1.36, 4.2.1.55
   H2O + crotonoyl-CoA(4-) <=> (R)-3-hydroxybutanoyl-CoA(4-)  (intracellular)
   Genes: MetaCyc_GJNH_709_MONOMER

39. citrate hydro-lyase (cis-aconitate-forming) (MNXR443_i), EC 4.2.1.3, 4.2.1.4
   H2O + cis-aconitate(3-) <=> citrate  (intracellular)
   Genes: CFU_1740 or MetaCyc_GJNH_1751_MONOMER

40. acetyl-CoA:oxaloacetate C-acetyltransferase (thioester-hydrolysing) (MNXR1298_i), EC 2.3.3.1, 2.3.3.3, 4.1.3.7
   H2O + acetyl-CoA(4-) + oxaloacetate <=> H(+) + CoA + citrate  (intracellular)
   Genes: CFU_1751 or CFU_1742 or MetaCyc_GJNH_1762_MONOMER

41. Acetyl-CoA:acetyl-CoA C-acetyltransferase (MNXR341_i), EC 2.3.1.16, 2.3.1.9
   CoA + acetoacetyl-CoA(4-) <=> 2 acetyl-CoA(4-)  (intracellular)
   Genes: CFU_0489 or CFU_1212 or CFU_3460 or CFU_4265